Pathway: Glycolysis / Gluconeogenesis - Aequorivita marisscotiae
KEGG pathway aequ00010
Organism: Aequorivita marisscotiae (Prokaryotes > Bacteria > Bacteroidota > Aequorivita)
Derived from the reference map by orthology, which does not show that the pathway is active here.
Only part of this genome's gene assignments is listed here.
Class: Metabolism > Carbohydrate metabolism

Gluconeogenesis, oxaloacetate => fructose-6P (module M00003, complete in this genome)
1) Oxaloacetate => Phosphoenolpyruvate. ATP + Oxaloacetate <=> ADP + Phosphoenolpyruvate + CO2 (R00341, EC 4.1.1.49). Catalysed by phosphoenolpyruvate carboxykinase (ATP): pckA (QCQ61_03345).
2) Phosphoenolpyruvate <=> 2-Phospho-D-glycerate. 2-Phospho-D-glycerate <=> Phosphoenolpyruvate + H2O (R00658, EC 4.2.1.11). Catalysed by enolase 1/2/3: eno (QCQ61_01030).
3) 2-Phospho-D-glycerate <=> 3-Phospho-D-glycerate (R01518, EC 5.4.2.12). Catalysed by 2,3-bisphosphoglycerate-independent phosphoglycerate mutase: gpmI (QCQ61_07785).
4) 3-Phospho-D-glycerate <=> 3-Phospho-D-glyceroyl phosphate. Reaction R01512.
5) 3-Phospho-D-glyceroyl phosphate <=> D-Glyceraldehyde 3-phosphate. D-Glyceraldehyde 3-phosphate + Orthophosphate + NAD+ <=> 3-Phospho-D-glyceroyl phosphate + NADH + H+ (R01061, EC 1.2.1.59). Catalysed by glyceraldehyde-3-phosphate dehydrogenase (NAD(P)+) (phosphorylating): QCQ61_14555. Alternatively: D-Glyceraldehyde 3-phosphate + Orthophosphate + NADP+ <=> 3-Phospho-D-glyceroyl phosphate + NADPH + H+ (R01063, EC 1.2.1.59). Catalysed by glyceraldehyde-3-phosphate dehydrogenase (NAD(P)+) (phosphorylating): QCQ61_14555.
6) D-Glyceraldehyde 3-phosphate <=> Glycerone phosphate (R01015, EC 5.3.1.1). Catalysed by triosephosphate isomerase (TIM): tpiA (QCQ61_08095).
7) Glycerone phosphate + D-Glyceraldehyde 3-phosphate <=> D-Fructose 1,6-bisphosphate. D-Fructose 1,6-bisphosphate <=> Glycerone phosphate + D-Glyceraldehyde 3-phosphate (R01068, EC 4.1.2.13). Catalysed by fructose-bisphosphate aldolase, class II: fbaA (QCQ61_07595).
8) D-Fructose 1,6-bisphosphate => D-Fructose 6-phosphate. D-Fructose 1,6-bisphosphate + H2O <=> D-Fructose 6-phosphate + Orthophosphate (R00762, EC 3.1.3.11). Catalysed by fructose-1,6-bisphosphatase I: fbp (QCQ61_05255).

Pyruvate oxidation, pyruvate => acetyl-CoA (module M00307, complete in this genome)
1) Pyruvate + Thiamin diphosphate => 2-(alpha-Hydroxyethyl)thiamine diphosphate. Pyruvate + Thiamin diphosphate <=> 2-(alpha-Hydroxyethyl)thiamine diphosphate + CO2 (R00014, EC 1.2.4.1). Catalysed by pyruvate dehydrogenase E1 component subunit alpha: pdhA (QCQ61_02580); pyruvate dehydrogenase E1 component subunit beta: QCQ61_02745.
2) 2-(alpha-Hydroxyethyl)thiamine diphosphate + Enzyme N6-(lipoyl)lysine <=> [Dihydrolipoyllysine-residue acetyltransferase] S-acetyldihydrolipoyllysine + Thiamin diphosphate (R03270, EC 1.2.4.1). Catalysed by pyruvate dehydrogenase E1 component subunit alpha: pdhA; pyruvate dehydrogenase E1 component subunit beta: QCQ61_02745.
3) [Dihydrolipoyllysine-residue acetyltransferase] S-acetyldihydrolipoyllysine <=> Acetyl-CoA + Enzyme N6-(dihydrolipoyl)lysine. Acetyl-CoA + Enzyme N6-(dihydrolipoyl)lysine <=> CoA + [Dihydrolipoyllysine-residue acetyltransferase] S-acetyldihydrolipoyllysine (R02569, EC 2.3.1.12). Catalysed by pyruvate dehydrogenase E2 component (dihydrolipoyllysine-residue acetyltransferase): QCQ61_02575.
  Alternative to steps 1-3: Pyruvate => Acetyl-CoA. Pyruvate + CoA + NAD+ <=> Acetyl-CoA + CO2 + NADH + H+ (R00209, EC 1.2.1.104). Catalysed by pyruvate dehydrogenase E1 component subunit alpha: pdhA; pyruvate dehydrogenase E1 component subunit beta: QCQ61_02745; dihydrolipoyl dehydrogenase: lpdA (QCQ61_12830), lpdA (QCQ61_14180); pyruvate dehydrogenase E2 component (dihydrolipoyllysine-residue acetyltransferase): QCQ61_02575.
4) Enzyme N6-(dihydrolipoyl)lysine <=> Enzyme N6-(lipoyl)lysine. Enzyme N6-(dihydrolipoyl)lysine + NAD+ <=> Enzyme N6-(lipoyl)lysine + NADH + H+ (R07618, EC 1.8.1.4). Catalysed by dihydrolipoyl dehydrogenase: lpdA.

Glycolysis (Embden-Meyerhof pathway), glucose => pyruvate (module M00001, partly present)
1) alpha-D-Glucose => alpha-D-Glucose 6-phosphate. Reaction R01786 or R02189 or R09085.
2) alpha-D-Glucose 6-phosphate <=> D-Fructose 6-phosphate (R13199, EC 5.3.1.9). Catalysed by glucose-6-phosphate isomerase: pgi (QCQ61_11345).
3) D-Fructose 6-phosphate => D-Fructose 1,6-bisphosphate. Reaction R00756 or R05805.
4) D-Fructose 1,6-bisphosphate <=> Glycerone phosphate + D-Glyceraldehyde 3-phosphate. Reaction R01068 (fbaA), as in step 7 of module M00003.
5) Glycerone phosphate <=> D-Glyceraldehyde 3-phosphate. Reaction R01015 (tpiA), as in step 6 of module M00003.
6) D-Glyceraldehyde 3-phosphate <=> 3-Phospho-D-glyceroyl phosphate. Reaction R01061 (QCQ61_14555), as in step 5 of module M00003. Alternatively: Reaction R01063 (QCQ61_14555), as in step 5 of module M00003.
7) 3-Phospho-D-glyceroyl phosphate <=> 3-Phospho-D-glycerate. Reaction R01512.
8) 3-Phospho-D-glycerate <=> 2-Phospho-D-glycerate. Reaction R01518 (gpmI), as in step 3 of module M00003.
9) 2-Phospho-D-glycerate <=> Phosphoenolpyruvate. Reaction R00658 (eno), as in step 2 of module M00003.
10) Phosphoenolpyruvate => Pyruvate. ATP + Pyruvate <=> ADP + Phosphoenolpyruvate (R00200, EC 2.7.1.40). Catalysed by pyruvate kinase: pyk (QCQ61_04985).

Further reactions
  alpha-D-Glucose 6-phosphate <=> beta-D-Glucose 6-phosphate (R02739, EC 5.3.1.9). Catalysed by glucose-6-phosphate isomerase: pgi.
  alpha-D-Glucose 6-phosphate <=> beta-D-Fructose 6-phosphate (R02740, EC 5.3.1.9). Catalysed by glucose-6-phosphate isomerase: pgi.
  Acetate => Acetyl-CoA. ATP + Acetate + CoA <=> AMP + Diphosphate + Acetyl-CoA (R00235, EC 6.2.1.1). Catalysed by acetyl-CoA synthetase: acs (QCQ61_14685).
  Ethanol <=> Acetaldehyde. Ethanol + NADP+ <=> Acetaldehyde + NADPH + H+ (R00746, EC 1.1.1.2). Catalysed by alcohol/geraniol dehydrogenase (NADP+): QCQ61_02035.

Modules complete in this genome
  Glycolysis, core module involving three-carbon compounds (M00002)
  Gluconeogenesis, oxaloacetate => fructose-6P (M00003)
  Pyruvate oxidation, pyruvate => acetyl-CoA (M00307)
